GMP biosynthesis in Paracoccus hibiscisoli

Class: Purine metabolism. Proteins placed by automatic annotation (unreviewed entries).

Sub-pathway: GMP from XMP (L-Gln route)
Step 1 of 1: GMP synthase (glutamine-hydrolyzing) (EC 6.3.5.2). Genes: guaA (FA740_02025, A0A4U0QXL9)
  XMP + L-glutamine + ATP + H2O = GMP + L-glutamate + AMP + diphosphate + 2 H(+) [RHEA:11680]
